Lipopolysaccharide biosynthesis - Glaesserella parasuis SH0165
KEGG pathway hap00540
Organism: Glaesserella parasuis SH0165 (Prokaryotes > Bacteria > other Gammaproteobacteria > Glaesserella)
The steps and any description are KEGG's general ones. This genome's genes are matched to them by orthology.
Class: Metabolism > Glycan biosynthesis and metabolism

[KDO2-lipid A biosynthesis, Raetz pathway, LpxL-LpxM type (module M00060, complete in this genome)]
1. UDP-N-acetyl-alpha-D-glucosamine => UDP-3-O-(3-hydroxytetradecanoyl)-N-acetylglucosamine. (3R)-3-Hydroxytetradecanoyl-[acyl-carrier protein] + UDP-N-acetyl-alpha-D-glucosamine <=> Acyl-carrier protein + UDP-3-O-(3-hydroxytetradecanoyl)-N-acetylglucosamine (R04567, EC 2.3.1.129). Catalysed by UDP-N-acetylglucosamine acyltransferase: lpxA (HAPS_1270).
2. UDP-3-O-(3-hydroxytetradecanoyl)-N-acetylglucosamine => UDP-3-O-(3-hydroxytetradecanoyl)-D-glucosamine. UDP-3-O-(3-hydroxytetradecanoyl)-N-acetylglucosamine + H2O <=> UDP-3-O-(3-hydroxytetradecanoyl)-D-glucosamine + Acetate (R04587, EC 3.5.1.108). Catalysed by UDP-3-O-[3-hydroxymyristoyl] N-acetylglucosamine deacetylase: lpxC (HAPS_0125).
3. UDP-3-O-(3-hydroxytetradecanoyl)-D-glucosamine => UDP-2,3-bis(3-hydroxytetradecanoyl)glucosamine. UDP-3-O-(3-hydroxytetradecanoyl)-D-glucosamine + (3R)-3-Hydroxytetradecanoyl-[acyl-carrier protein] <=> UDP-2,3-bis(3-hydroxytetradecanoyl)glucosamine + Acyl-carrier protein (R04550, EC 2.3.1.191). Catalysed by UDP-3-O-[3-hydroxymyristoyl] glucosamine N-acyltransferase: lpxD (HAPS_1268).
4. UDP-2,3-bis(3-hydroxytetradecanoyl)glucosamine => Lipid X. UDP-2,3-bis(3-hydroxytetradecanoyl)glucosamine + H2O <=> UMP + Lipid X (R04549, EC 3.6.1.54). Catalysed by UDP-2,3-diacylglucosamine hydrolase: lpxH (HAPS_1031).
5. UDP-2,3-bis(3-hydroxytetradecanoyl)glucosamine + Lipid X => Lipid A disaccharide. UDP-2,3-bis(3-hydroxytetradecanoyl)glucosamine + Lipid X <=> UDP + Lipid A disaccharide (R04606, EC 2.4.1.182). Catalysed by lipid-A-disaccharide synthase: lpxB (HAPS_0965).
6. Lipid A disaccharide => 2,3,2'3'-Tetrakis(3-hydroxytetradecanoyl)-D-glucosaminyl-1,6-beta-D-glucosamine 1,4'-bisphosphate. ATP + Lipid A disaccharide <=> ADP + 2,3,2'3'-Tetrakis(3-hydroxytetradecanoyl)-D-glucosaminyl-1,6-beta-D-glucosamine 1,4'-bisphosphate (R04657, EC 2.7.1.130). Catalysed by tetraacyldisaccharide 4'-kinase: lpxK (HAPS_1054).
7. 2,3,2'3'-Tetrakis(3-hydroxytetradecanoyl)-D-glucosaminyl-1,6-beta-D-glucosamine 1,4'-bisphosphate => 3-Deoxy-D-manno-octulosonyl-lipid IV(A). 2,3,2'3'-Tetrakis(3-hydroxytetradecanoyl)-D-glucosaminyl-1,6-beta-D-glucosamine 1,4'-bisphosphate + CMP-3-deoxy-D-manno-octulosonate <=> 3-Deoxy-D-manno-octulosonyl-lipid IV(A) + CMP (R04658, EC 2.4.99.12). Catalysed by 3-deoxy-D-manno-octulosonic-acid transferase: kdtA (HAPS_1413).
8. 3-Deoxy-D-manno-octulosonyl-lipid IV(A) => KDO2-lipid IVA. 3-Deoxy-D-manno-octulosonyl-lipid IV(A) + CMP-3-deoxy-D-manno-octulosonate <=> KDO2-lipid IVA + CMP (R05074, EC 2.4.99.13). Catalysed by 3-deoxy-D-manno-octulosonic-acid transferase: kdtA.
9. KDO2-lipid IVA => Lauroyl-KDO2-lipid IV(A). Dodecanoyl-[acyl-carrier protein] + KDO2-lipid IVA <=> Lauroyl-KDO2-lipid IV(A) + Acyl-carrier protein (R05146, EC 2.3.1.241). Catalysed by Kdo2-lipid IVA lauroyltransferase/acyltransferase: lpxL (HAPS_2227).
10. Lauroyl-KDO2-lipid IV(A) => KDO2-lipid A. Tetradecanoyl-[acp] + Lauroyl-KDO2-lipid IV(A) <=> KDO2-lipid A + Acyl-carrier protein (R05075, EC 2.3.1.243). Catalysed by lauroyl-Kdo2-lipid IVA myristoyltransferase: lpxM (HAPS_1668).

[Further reactions]
3-Deoxy-D-manno-octulosonyl-lipid IV(A) => 4-O-Phospho-alpha-Kdo-(2->6)-lipid IVA. 3-Deoxy-D-manno-octulosonyl-lipid IV(A) + ATP <=> 4-O-Phospho-alpha-Kdo-(2->6)-lipid IVA + ADP (R09767, EC 2.7.1.166). Catalysed by 3-deoxy-D-manno-octulosonic acid kinase: kdkA (HAPS_0211).
(9Z)-Hexadec-9-enoyl-KDO2-lipid IV(A) => Palmitoleoyl-myristoyl-KDO2-lipid A. Tetradecanoyl-[acp] + (9Z)-Hexadec-9-enoyl-KDO2-lipid IV(A) <=> Palmitoleoyl-myristoyl-KDO2-lipid A + Acyl-carrier protein (R12197, EC 2.3.1.243). Catalysed by lauroyl-Kdo2-lipid IVA myristoyltransferase: lpxM.
Octadecanoyl-[acyl-carrier protein] + H. pylori KDO2-lipid IVA <=> Stearoyl-KDO2-lipid IVA + Acyl-carrier protein (R12193, EC 2.3.1.-). Catalysed by Kdo2-lipid IVA lauroyltransferase/acyltransferase: lpxL.
3-Deoxy-D-manno-octulosonyl-lipid IV(A) + CMP-3-deoxy-D-manno-octulosonate <=> Di[3-deoxy-D-manno-octulosonyl]-lipid IV(A) + CMP (R06285, EC 2.4.99.13). Catalysed by 3-deoxy-D-manno-octulosonic-acid transferase: kdtA.

[Other genes on the map]
rfaF (HAPS_0847): ADP-heptose:LPS heptosyltransferase II [K02843; EC 2.4.99.24]

[Modules complete in this genome]
KDO2-lipid A biosynthesis, Raetz pathway, LpxL-LpxM type (M00060)
